Solute transport > carrier-mediated transport > APC superfamily > proton:urea symporter (DUR)
Arabidopsis thaliana, MapMan bin assignment (MapMan store resource 532)

Identifier: 24.2.3.7
Parent bin: Solute transport > carrier-mediated transport > APC superfamily

Genes assigned to this bin (1):
- DUR3 (urea-proton symporter DEGRADATION OF UREA 3 (DUR3))
